Biotin biosynthesis in Sporothrix schenckii ATCC 58251

Class: Cofactor biosynthesis. Proteins placed by automatic annotation (unreviewed entries).

Other members. Genes: HMPREF1624_06701 (U7PRK0)
